# Protein homeostasis > protein quality control > ER Quality Control (ERQC) machinery > BiP chaperone system > ERdj3B-BiP-SDF2 chaperone complex > component SDF2

Organism: Coffea canephora
Source: MapMan bin assignment (PLAZA 5.0)

Genes assigned to this bin (11):
Cc00_g05940 Cc10_g10650 Cc04_g05030 Cc08_g06110 Cc08_g07620 Cc00_g06440 Cc05_g01640 Cc07_g20440 Cc05_g03490 Cc00_g21920 Cc10_g09910

Identifier: 19.1.1.2.1.3
Parent bin: Protein homeostasis > protein quality control > ER Quality Control (ERQC) machinery > BiP chaperone system > ERdj3B-BiP-SDF2 chaperone complex
